Organism: Micropruina glycogenica. Proteins placed by automatic annotation (unreviewed entries).

Other members. Genes: efp (MPLG2_1447, A0A2N9JGF2)

Pathway: polypeptide chain elongation (protein biosynthesis) in Micropruina glycogenica.
